Pathway: Cyanoamino acid metabolism - Ignavibacterium album
KEGG pathway ial00460
Organism: Ignavibacterium album (Prokaryotes > Bacteria > Ignavibacteriota > Ignavibacterium)
Projected from a reference pathway through KEGG orthologs, so not all of it need apply to this organism.
Class: Metabolism > Metabolism of other amino acids

[Reactions]
L-Asparagine => L-Aspartate. L-Asparagine + H2O <=> L-Aspartate + Ammonia (R00485, EC 3.5.1.1). Catalysed by L-asparaginase: IALB_3099; L-asparaginase / beta-aspartyl-peptidase: IALB_2632.
3-Cyano-L-alanine => gamma-Glutamyl-beta-cyanoalanine. 3-Cyano-L-alanine + L-Glutamate <=> gamma-Glutamyl-beta-cyanoalanine + H2O (R03970, EC 2.3.2.2). Catalysed by gamma-glutamyltranspeptidase / glutathione hydrolase: ggt (IALB_1552).
3-Aminopropiononitrile => gamma-Glutamyl-beta-aminopropiononitrile. 3-Aminopropiononitrile + L-Glutamate <=> gamma-Glutamyl-beta-aminopropiononitrile + H2O (R03971, EC 2.3.2.2). Catalysed by gamma-glutamyltranspeptidase / glutathione hydrolase: ggt.
Dhurrin => (S)-4-Hydroxymandelonitrile. Dhurrin + H2O <=> (S)-4-Hydroxymandelonitrile + beta-D-Glucose (R10035, EC 3.2.1.21). Catalysed by beta-glucosidase: bglX (IALB_2579), bglX (IALB_2594).
Glycine <=> L-Serine. 5,10-Methylenetetrahydrofolate + Glycine + H2O <=> Tetrahydrofolate + L-Serine (R00945, EC 2.1.2.1). Catalysed by glycine hydroxymethyltransferase: glyA (IALB_1457).
Prunasin => Mandelonitrile. Prunasin + H2O <=> Mandelonitrile + D-Glucose (R02558, EC 3.2.1.21). Catalysed by beta-glucosidase: bglX.
Amygdalin => Prunasin. Prunasin + D-Glucose <=> Amygdalin + H2O (R02985, EC 3.2.1.21). Catalysed by beta-glucosidase: bglX.
Lotaustralin => (2R)-2-Hydroxy-2-methylbutanenitrile. Lotaustralin + H2O <=> (2R)-2-Hydroxy-2-methylbutanenitrile + beta-D-Glucose (R10039, EC 3.2.1.21). Catalysed by beta-glucosidase: bglX.
Linamarin => Acetone cyanohydrin. Linamarin + H2O <=> Acetone cyanohydrin + beta-D-Glucose (R10040, EC 3.2.1.21). Catalysed by beta-glucosidase: bglX.
